Reactions with no subsystem in Lelliottia amnigena (part 3 of 5)
Subsystem of Lelliottia_amnigena_S20_bc20_testmultiplegenomes (TheMEMOLab/SalmonMicrobialGenomeAtlas_SMGA), a genome-scale metabolic model of Lelliottia amnigena. It holds 363 reactions and 572 genes.

reaction | equation | compartment | EC | gene rule | PMID
R_rxn12846: Gly Phe aminopeptidase | H2O + Glycylphenylalanine ⇌ Glycine + L-Phenylalanine | cytosol | 3.4.11.2 | (Lelliottia_amnigena_S20_bc20__testmultiplegenomes.RAST.CDS.7487 or Lelliottia_amnigena_S20_bc20__testmultiplegenomes.RAST.CDS.4987 or Lelliottia_amnigena_S20_bc20__testmultiplegenomes.RAST.CDS.7488 or Lelliottia_amnigena_S20_bc20__testmultiplegenomes.RAST.CDS.4988) or Lelliottia_amnigena_S20_bc20__testmultiplegenomes.RAST.CDS.7784 or (Lelliottia_amnigena_S20_bc20__testmultiplegenomes.RAST.CDS.7569 or Lelliottia_amnigena_S20_bc20__testmultiplegenomes.RAST.CDS.7568) or (Lelliottia_amnigena_S20_bc20__testmultiplegenomes.RAST.CDS.3348 or Lelliottia_amnigena_S20_bc20__testmultiplegenomes.RAST.CDS.3349 or Lelliottia_amnigena_S20_bc20__testmultiplegenomes.RAST.CDS.3350 or Lelliottia_amnigena_S20_bc20__testmultiplegenomes.RAST.CDS.931) or Lelliottia_amnigena_S20_bc20__testmultiplegenomes.RAST.CDS.7784 | -
R_rxn12847: Gly Try aminopeptidase | H2O + glytyr ⇌ Glycine + L-Tyrosine | cytosol | 3.4.11.2 | (Lelliottia_amnigena_S20_bc20__testmultiplegenomes.RAST.CDS.4988 or Lelliottia_amnigena_S20_bc20__testmultiplegenomes.RAST.CDS.7488 or Lelliottia_amnigena_S20_bc20__testmultiplegenomes.RAST.CDS.7487 or Lelliottia_amnigena_S20_bc20__testmultiplegenomes.RAST.CDS.4987) or Lelliottia_amnigena_S20_bc20__testmultiplegenomes.RAST.CDS.7784 or (Lelliottia_amnigena_S20_bc20__testmultiplegenomes.RAST.CDS.7568 or Lelliottia_amnigena_S20_bc20__testmultiplegenomes.RAST.CDS.7569) or (Lelliottia_amnigena_S20_bc20__testmultiplegenomes.RAST.CDS.3350 or Lelliottia_amnigena_S20_bc20__testmultiplegenomes.RAST.CDS.931 or Lelliottia_amnigena_S20_bc20__testmultiplegenomes.RAST.CDS.3349 or Lelliottia_amnigena_S20_bc20__testmultiplegenomes.RAST.CDS.3348) or Lelliottia_amnigena_S20_bc20__testmultiplegenomes.RAST.CDS.7784 | -
R_rxn07439: L methionine thioredoxin disulfide S oxidoreductase L methionine R S oxide forming | H2O + L-Methionine + Oxidized thioredoxin ⇌ Reduced thioredoxin + L-methionine-R-sulfoxide | cytosol | 1.8.4.14 | Lelliottia_amnigena_S20_bc20__testmultiplegenomes.RAST.CDS.2018 | -
R_rxn05256: AMP sulfite thioredoxin disulfide oxidoreductaseadenosine 5 phosphosulfate forming | Adenosine 5'-phosphosulfate + Reduced thioredoxin → H+ + AMP + Sulfite + Oxidized thioredoxin | cytosol | 1.8.4.10 | Lelliottia_amnigena_S20_bc20__testmultiplegenomes.RAST.CDS.2644 or Lelliottia_amnigena_S20_bc20__testmultiplegenomes.RAST.CDS.2645 | -
R_rxn09069: phosphoadenylyl sulfate reductase glutaredoxin | 3'-Phosphoadenylyl sulfate + grxr ⇌ H+ + Adenosine 3',5'-bisphosphate + Sulfite + grxo | cytosol | 1.8.4.8 | Lelliottia_amnigena_S20_bc20__testmultiplegenomes.RAST.CDS.4546 or (Lelliottia_amnigena_S20_bc20__testmultiplegenomes.RAST.CDS.7330 or Lelliottia_amnigena_S20_bc20__testmultiplegenomes.RAST.CDS.7331) or Lelliottia_amnigena_S20_bc20__testmultiplegenomes.RAST.CDS.7752 | -
R_rxn09231: ribonucleoside diphosphate reductase ADP glutaredoxin | ADP + grxr ⇌ H2O + DADP + grxo | cytosol | - | (Lelliottia_amnigena_S20_bc20__testmultiplegenomes.RAST.CDS.7331 or Lelliottia_amnigena_S20_bc20__testmultiplegenomes.RAST.CDS.7330) or Lelliottia_amnigena_S20_bc20__testmultiplegenomes.RAST.CDS.7752 | -
R_rxn09562: Guanylate kinase | H+ + GMP + DATP ⇌ GDP + DADP | cytosol | - | Lelliottia_amnigena_S20_bc20__testmultiplegenomes.RAST.CDS.4459 or Lelliottia_amnigena_S20_bc20__testmultiplegenomes.RAST.CDS.4460 | -
R_rxn09232: ribonucleoside diphosphate reductase GDP glutaredoxin | GDP + grxr ⇌ H2O + DGDP + grxo | cytosol | - | Lelliottia_amnigena_S20_bc20__testmultiplegenomes.RAST.CDS.4546 | -
R_rxn09233: ribonucleoside diphosphate reductase CDP glutaredoxin | CDP + grxr ⇌ H2O + DCDP + grxo | cytosol | - | Lelliottia_amnigena_S20_bc20__testmultiplegenomes.RAST.CDS.7752 or (Lelliottia_amnigena_S20_bc20__testmultiplegenomes.RAST.CDS.7330 or Lelliottia_amnigena_S20_bc20__testmultiplegenomes.RAST.CDS.7331) | -
R_rxn09234: ribonucleoside diphosphate reductase UDP glutaredoxin | UDP + grxr ⇌ H2O + DUDP + grxo | cytosol | - | (Lelliottia_amnigena_S20_bc20__testmultiplegenomes.RAST.CDS.7331 or Lelliottia_amnigena_S20_bc20__testmultiplegenomes.RAST.CDS.7330) or Lelliottia_amnigena_S20_bc20__testmultiplegenomes.RAST.CDS.4546 or Lelliottia_amnigena_S20_bc20__testmultiplegenomes.RAST.CDS.7752 | -
R_rxn00137: Adenosine 3 5 bisphosphate 3 phosphohydrolase | H2O + Adenosine 3',5'-bisphosphate → Phosphate + AMP | cytosol | 3.1.3.7 | Lelliottia_amnigena_S20_bc20__testmultiplegenomes.RAST.CDS.5641 or Lelliottia_amnigena_S20_bc20__testmultiplegenomes.RAST.CDS.5640 | -
R_rxn07438: peptide methionine thioredoxin disulfide S oxidoreductase | H2O + Oxidized thioredoxin + peptmet_L ⇌ Reduced thioredoxin + peptmetox_L | cytosol | 1.8.4.12 | Lelliottia_amnigena_S20_bc20__testmultiplegenomes.RAST.CDS.7127 | -
R_rxn05733: O3 acetyl L serine thiosulfate 2 amino 2 carboxyethyltransferase reducing L cysteine forming | O-Acetyl-L-serine + Thiosulfate + Reduced thioredoxin → H+ + Acetate + L-Cysteine + Sulfite + Oxidized thioredoxin | cytosol | 2.5.1.47, 2.5.1.49 | Lelliottia_amnigena_S20_bc20__testmultiplegenomes.RAST.CDS.1024 | -
R_rxn08918: L methionine S oxide reductase | Reduced thioredoxin + L-Methionine Sulfoxide ⇌ H2O + L-Methionine + Oxidized thioredoxin | cytosol | 1.8.4.5 | Lelliottia_amnigena_S20_bc20__testmultiplegenomes.RAST.CDS.4640 | -
R_rxn09296: hydrogen peroxide reductase thioredoxin | Hydrogen peroxide + Reduced thioredoxin → 2 H2O + Oxidized thioredoxin | cytosol | 1.11.1.- | Lelliottia_amnigena_S20_bc20__testmultiplegenomes.RAST.CDS.944 | -
R_rxn08527: fumarate reductase | Fumarate + Menaquinol 8 ⇌ Succinate + Menaquinone 8 | cytosol | 1.3.99.1 | (Lelliottia_amnigena_S20_bc20__testmultiplegenomes.RAST.CDS.8059 or Lelliottia_amnigena_S20_bc20__testmultiplegenomes.RAST.CDS.8060) and Lelliottia_amnigena_S20_bc20__testmultiplegenomes.RAST.CDS.8061 and Lelliottia_amnigena_S20_bc20__testmultiplegenomes.RAST.CDS.4927 and (Lelliottia_amnigena_S20_bc20__testmultiplegenomes.RAST.CDS.4928 or Lelliottia_amnigena_S20_bc20__testmultiplegenomes.RAST.CDS.4929) | -
R_rxn08336: dihydroorotic acid menaquinone 8 | dhor_S + Menaquinone 8 → Orotate + Menaquinol 8 | cytosol | 1.3.3.1 | Lelliottia_amnigena_S20_bc20__testmultiplegenomes.RAST.CDS.7558 or Lelliottia_amnigena_S20_bc20__testmultiplegenomes.RAST.CDS.7559 | -
R_rxn08793: L Lactate dehydrogenase menaquinone | L-Lactate + Menaquinone 8 → Pyruvate + Menaquinol 8 | cytosol | 1.1.2.3 | (Lelliottia_amnigena_S20_bc20__testmultiplegenomes.RAST.CDS.6168 or Lelliottia_amnigena_S20_bc20__testmultiplegenomes.RAST.CDS.6166 or Lelliottia_amnigena_S20_bc20__testmultiplegenomes.RAST.CDS.6165) or (Lelliottia_amnigena_S20_bc20__testmultiplegenomes.RAST.CDS.4554 or Lelliottia_amnigena_S20_bc20__testmultiplegenomes.RAST.CDS.4553 or Lelliottia_amnigena_S20_bc20__testmultiplegenomes.RAST.CDS.4555) | -
R_rxn00411: CTP pyruvate 2 O phosphotransferase | Pyruvate + CTP → H+ + Phosphoenolpyruvate + CDP | cytosol | 2.7.1.40 | Lelliottia_amnigena_S20_bc20__testmultiplegenomes.RAST.CDS.6885 or Lelliottia_amnigena_S20_bc20__testmultiplegenomes.RAST.CDS.1981 or Lelliottia_amnigena_S20_bc20__testmultiplegenomes.RAST.CDS.6884 or Lelliottia_amnigena_S20_bc20__testmultiplegenomes.RAST.CDS.6887 or Lelliottia_amnigena_S20_bc20__testmultiplegenomes.RAST.CDS.6883 or Lelliottia_amnigena_S20_bc20__testmultiplegenomes.RAST.CDS.6886 | -
R_rxn00460: UTP pyruvate 2 O phosphotransferase | Pyruvate + UTP → H+ + UDP + Phosphoenolpyruvate | cytosol | 2.7.1.40 | Lelliottia_amnigena_S20_bc20__testmultiplegenomes.RAST.CDS.6885 or Lelliottia_amnigena_S20_bc20__testmultiplegenomes.RAST.CDS.6884 or Lelliottia_amnigena_S20_bc20__testmultiplegenomes.RAST.CDS.1981 or Lelliottia_amnigena_S20_bc20__testmultiplegenomes.RAST.CDS.6887 or Lelliottia_amnigena_S20_bc20__testmultiplegenomes.RAST.CDS.6886 or Lelliottia_amnigena_S20_bc20__testmultiplegenomes.RAST.CDS.6883 | -
R_rxn08901: Malate dehydrogenase menaquinone 8 as acceptor | L-Malate + Menaquinone 8 → Oxaloacetate + Menaquinol 8 | cytosol | 1.1.99.16 | Lelliottia_amnigena_S20_bc20__testmultiplegenomes.RAST.CDS.1253 | -
R_rxn08971: NADH dehydrogenase menaquinone 8 0 protons | H+ + Nicotinamide adenine dinucleotide - reduced + Menaquinone 8 → Nicotinamide adenine dinucleotide + Menaquinol 8 | cytosol | 1.6.5.3 | Lelliottia_amnigena_S20_bc20__testmultiplegenomes.RAST.CDS.5932 or Lelliottia_amnigena_S20_bc20__testmultiplegenomes.RAST.CDS.7237 or Lelliottia_amnigena_S20_bc20__testmultiplegenomes.RAST.CDS.7235 or Lelliottia_amnigena_S20_bc20__testmultiplegenomes.RAST.CDS.7236 | -
R_rxn09180: protoporphyrinogen oxidase anaerobic | 3 Fumarate + Protoporphyrinogen IX ⇌ Protoporphyrin + 3 Succinate | cytosol | 1.3.3.4 | Lelliottia_amnigena_S20_bc20__testmultiplegenomes.RAST.CDS.3941 | -
R_rxn08668: Glycerophosphodiester phosphodiesterase Glycerophosphoserine | H2O + Glycerophosphoserine ⇌ H+ + L-Serine + Glycerol 3-phosphate | cytosol | 3.1.4.46 | Lelliottia_amnigena_S20_bc20__testmultiplegenomes.RAST.CDS.3747 | -
R_rxn08797: Lysophospholipase L1 2 acylglycerophosphotidate n C14 0 periplasm | H2O + 1-tetradecanoyl-sn-glycerol 3-phosphate ⇌ H+ + Glycerol 3-phosphate + Tetradecanoate (n-C14:0) | cytosol | 3.1.1.5 | Lelliottia_amnigena_S20_bc20__testmultiplegenomes.RAST.CDS.3993 or Lelliottia_amnigena_S20_bc20__testmultiplegenomes.RAST.CDS.3992 | -
R_rxn08818: Lysophospholipase L2 2 acylglycerophosphotidate n C14 0 | H2O + 2-tetradecanoyl-sn-glycerol 3-phosphate ⇌ 2 H+ + Glycerol 3-phosphate + Tetradecanoate (n-C14:0) | cytosol | 3.1.1.5 | Lelliottia_amnigena_S20_bc20__testmultiplegenomes.RAST.CDS.3992 or Lelliottia_amnigena_S20_bc20__testmultiplegenomes.RAST.CDS.3993 | -
R_rxn08820: Lysophospholipase L2 2 acylglycerophosphotidate n C16 0 | H2O + 2-hexadecanoyl-sn-glycerol 3-phosphate ⇌ 2 H+ + Glycerol 3-phosphate + Hexadecanoate (n-C16:0) | cytosol | 3.1.1.5 | Lelliottia_amnigena_S20_bc20__testmultiplegenomes.RAST.CDS.3992 or Lelliottia_amnigena_S20_bc20__testmultiplegenomes.RAST.CDS.3993 | -
R_rxn08821: Lysophospholipase L2 2 acylglycerophosphotidate n C16 1 | H2O + 2-hexadec-9-enoyl-sn-glycerol 3-phosphate ⇌ 2 H+ + Glycerol 3-phosphate + Hexadecenoate (n-C16:1) | cytosol | 3.1.1.5 | Lelliottia_amnigena_S20_bc20__testmultiplegenomes.RAST.CDS.3993 or Lelliottia_amnigena_S20_bc20__testmultiplegenomes.RAST.CDS.3992 | -
R_rxn08822: Lysophospholipase L2 2 acylglycerophosphotidate n C18 0 | H2O + 2-octadecanoyl-sn-glycerol 3-phosphate ⇌ 2 H+ + Glycerol 3-phosphate + Octadecanoate (n-C18:0) | cytosol | 3.1.1.5 | Lelliottia_amnigena_S20_bc20__testmultiplegenomes.RAST.CDS.3993 or Lelliottia_amnigena_S20_bc20__testmultiplegenomes.RAST.CDS.3992 | -
R_rxn08823: Lysophospholipase L2 2 acylglycerophosphotidate n C18 1 | H2O + 2-octadec-11-enoyl-sn-glycerol 3-phosphate ⇌ 2 H+ + Glycerol 3-phosphate + Octadecenoate (n-C18:1) | cytosol | 3.1.1.5 | Lelliottia_amnigena_S20_bc20__testmultiplegenomes.RAST.CDS.3993 or Lelliottia_amnigena_S20_bc20__testmultiplegenomes.RAST.CDS.3992 | -
R_rxn09108: Phosphatidylglycerol synthase n C12 0 | Glycerol 3-phosphate + CDP-1,2-didodecanoylglycerol ⇌ CMP + Phosphatidylglycerophosphate (didodecanoyl, n-C12:0) | cytosol | 2.7.8.5 | Lelliottia_amnigena_S20_bc20__testmultiplegenomes.RAST.CDS.1874 | -
R_rxn09101: phosphatidylglycerol phosphate phosphatase periplasm n C14 0 | H2O + Phosphatidylglycerophosphate (didodecanoyl, n-C12:0) → H+ + Phosphate + Phosphatidylglycerol (didodecanoyl, n-C12:0) | cytosol | 3.1.3.27 | Lelliottia_amnigena_S20_bc20__testmultiplegenomes.RAST.CDS.688 or Lelliottia_amnigena_S20_bc20__testmultiplegenomes.RAST.CDS.689 | -
R_rxn09109: Phosphatidylglycerol synthase n C14 0 | Glycerol 3-phosphate + CDP-1,2-ditetradecanoylglycerol ⇌ CMP + Phosphatidylglycerophosphate (ditetradecanoyl, n-C14:0) | cytosol | 2.7.8.5 | Lelliottia_amnigena_S20_bc20__testmultiplegenomes.RAST.CDS.1874 | -
R_rxn09102: phosphatidylglycerol phosphate phosphatase periplasm n C14 0 | H2O + Phosphatidylglycerophosphate (ditetradecanoyl, n-C14:0) → H+ + Phosphate + Phosphatidylglycerol (ditetradecanoyl, n-C14:0) | cytosol | 3.1.3.27 | Lelliottia_amnigena_S20_bc20__testmultiplegenomes.RAST.CDS.689 or Lelliottia_amnigena_S20_bc20__testmultiplegenomes.RAST.CDS.688 | -
R_rxn09110: Phosphatidylglycerol synthase n C14 1 | Glycerol 3-phosphate + CDP-1,2-ditetradec-7-enoylglycerol ⇌ CMP + Phosphatidylglycerophosphate (ditetradec-7-enoyl, n-C14:1) | cytosol | 2.7.8.5 | Lelliottia_amnigena_S20_bc20__testmultiplegenomes.RAST.CDS.1874 | -
R_rxn09103: phosphatidylglycerol phosphate phosphatase periplasm n C14 1 | H2O + Phosphatidylglycerophosphate (ditetradec-7-enoyl, n-C14:1) → H+ + Phosphate + Phosphatidylglycerol (ditetradec-7-enoyl, n-C14:1) | cytosol | 3.1.3.27 | Lelliottia_amnigena_S20_bc20__testmultiplegenomes.RAST.CDS.688 or Lelliottia_amnigena_S20_bc20__testmultiplegenomes.RAST.CDS.689 | -
R_rxn09111: Phosphatidylglycerol synthase n C16 0 | Glycerol 3-phosphate + CDP-1,2-dihexadecanoylglycerol ⇌ CMP + Phosphatidylglycerophosphate (dihexadecanoyl, n-C16:0) | cytosol | 2.7.8.5 | Lelliottia_amnigena_S20_bc20__testmultiplegenomes.RAST.CDS.1874 | -
R_rxn09104: phosphatidylglycerol phosphate phosphatase periplasm n C16 0 | H2O + Phosphatidylglycerophosphate (dihexadecanoyl, n-C16:0) → H+ + Phosphate + Phosphatidylglycerol (dihexadecanoyl, n-C16:0) | cytosol | 3.1.3.27 | Lelliottia_amnigena_S20_bc20__testmultiplegenomes.RAST.CDS.688 or Lelliottia_amnigena_S20_bc20__testmultiplegenomes.RAST.CDS.689 | -
R_rxn08120: apolipoprotein N acyltransferase phosphatidylglycerol periplasm | Phosphatidylglycerol (dihexadecanoyl, n-C16:0) + alipp ⇌ H+ + 2-Acyl-sn-glycero-3-phosphoglycerol (n-C16:0) + lipp | cytosol | - | Lelliottia_amnigena_S20_bc20__testmultiplegenomes.RAST.CDS.8118 or Lelliottia_amnigena_S20_bc20__testmultiplegenomes.RAST.CDS.8117 or Lelliottia_amnigena_S20_bc20__testmultiplegenomes.RAST.CDS.8119 | -
R_rxn07963: 2 acyl glycerophospho glycerol acyltransferase n C16 0 | ATP + Hexadecanoate (n-C16:0) + 2-Acyl-sn-glycero-3-phosphoglycerol (n-C16:0) → H+ + Diphosphate + AMP + Phosphatidylglycerol (dihexadecanoyl, n-C16:0) | cytosol | 2.3.1.40 | (Lelliottia_amnigena_S20_bc20__testmultiplegenomes.RAST.CDS.2759 or Lelliottia_amnigena_S20_bc20__testmultiplegenomes.RAST.CDS.2760 or Lelliottia_amnigena_S20_bc20__testmultiplegenomes.RAST.CDS.2758) or (Lelliottia_amnigena_S20_bc20__testmultiplegenomes.RAST.CDS.2759 or Lelliottia_amnigena_S20_bc20__testmultiplegenomes.RAST.CDS.2760 or Lelliottia_amnigena_S20_bc20__testmultiplegenomes.RAST.CDS.2758) | -
R_rxn08848: Lysophospholipase L2 2 acylglycerophosphoglycerol n C16 0 | H2O + 2-Acyl-sn-glycero-3-phosphoglycerol (n-C16:0) ⇌ H+ + Hexadecanoate (n-C16:0) + Glycerophosphoglycerol | cytosol | 3.1.1.5 | Lelliottia_amnigena_S20_bc20__testmultiplegenomes.RAST.CDS.3993 or Lelliottia_amnigena_S20_bc20__testmultiplegenomes.RAST.CDS.3992 | -
R_rxn08811: Lysophospholipase L1 2 acylglycerophosphoglycerol n C14 0 periplasm | H2O + 1-Acyl-sn-glycero-3-phosphoglycerol (n-C14:0) ⇌ H+ + Tetradecanoate (n-C14:0) + Glycerophosphoglycerol | cytosol | 3.1.1.5 | Lelliottia_amnigena_S20_bc20__testmultiplegenomes.RAST.CDS.3993 or Lelliottia_amnigena_S20_bc20__testmultiplegenomes.RAST.CDS.3992 | -
R_rxn08812: Lysophospholipase L1 2 acylglycerophosphoglycerol n C14 1 periplasm | H2O + 1-Acyl-sn-glycero-3-phosphoglycerol (n-C14:1) ⇌ H+ + Tetradecenoate (n-C14:1) + Glycerophosphoglycerol | cytosol | 3.1.1.5 | Lelliottia_amnigena_S20_bc20__testmultiplegenomes.RAST.CDS.3992 or Lelliottia_amnigena_S20_bc20__testmultiplegenomes.RAST.CDS.3993 | -
R_rxn08813: Lysophospholipase L1 2 acylglycerophosphoglycerol n C16 0 periplasm | H2O + 1-Acyl-sn-glycero-3-phosphoglycerol (n-C16:0) ⇌ H+ + Hexadecanoate (n-C16:0) + Glycerophosphoglycerol | cytosol | 3.1.1.5 | Lelliottia_amnigena_S20_bc20__testmultiplegenomes.RAST.CDS.3993 or Lelliottia_amnigena_S20_bc20__testmultiplegenomes.RAST.CDS.3992 | -
R_rxn08814: Lysophospholipase L1 2 acylglycerophosphoglycerol n C16 1 periplasm | H2O + 1-Acyl-sn-glycero-3-phosphoglycerol (n-C16:1) ⇌ H+ + Hexadecenoate (n-C16:1) + Glycerophosphoglycerol | cytosol | 3.1.1.5 | Lelliottia_amnigena_S20_bc20__testmultiplegenomes.RAST.CDS.3992 or Lelliottia_amnigena_S20_bc20__testmultiplegenomes.RAST.CDS.3993 | -
R_rxn08815: Lysophospholipase L1 2 acylglycerophosphoglycerol n C18 0 periplasm | H2O + 1-Acyl-sn-glycero-3-phosphoglycerol (n-C18:0) ⇌ H+ + Octadecanoate (n-C18:0) + Glycerophosphoglycerol | cytosol | 3.1.1.5 | Lelliottia_amnigena_S20_bc20__testmultiplegenomes.RAST.CDS.3993 or Lelliottia_amnigena_S20_bc20__testmultiplegenomes.RAST.CDS.3992 | -
R_rxn08816: Lysophospholipase L1 2 acylglycerophosphoglycerol n C18 1 periplasm | H2O + 1-Acyl-sn-glycero-3-phosphoglycerol (n-C18:1) ⇌ H+ + Octadecenoate (n-C18:1) + Glycerophosphoglycerol | cytosol | 3.1.1.5 | Lelliottia_amnigena_S20_bc20__testmultiplegenomes.RAST.CDS.3993 or Lelliottia_amnigena_S20_bc20__testmultiplegenomes.RAST.CDS.3992 | -
R_rxn08846: Lysophospholipase L2 2 acylglycerophosphoglycerol n C14 0 | H2O + 2-Acyl-sn-glycero-3-phosphoglycerol (n-C14:0) ⇌ H+ + Tetradecanoate (n-C14:0) + Glycerophosphoglycerol | cytosol | 3.1.1.5 | Lelliottia_amnigena_S20_bc20__testmultiplegenomes.RAST.CDS.3992 or Lelliottia_amnigena_S20_bc20__testmultiplegenomes.RAST.CDS.3993 | -
R_rxn08849: Lysophospholipase L2 2 acylglycerophosphoglycerol n C16 1 | H2O + 2-Acyl-sn-glycero-3-phosphoglycerol (n-C16:1) ⇌ H+ + Hexadecenoate (n-C16:1) + Glycerophosphoglycerol | cytosol | 3.1.1.5 | Lelliottia_amnigena_S20_bc20__testmultiplegenomes.RAST.CDS.3993 or Lelliottia_amnigena_S20_bc20__testmultiplegenomes.RAST.CDS.3992 | -
R_rxn08850: Lysophospholipase L2 2 acylglycerophosphoglycerol n C18 0 | H2O + 2-Acyl-sn-glycero-3-phosphoglycerol (n-C18:0) ⇌ H+ + Octadecanoate (n-C18:0) + Glycerophosphoglycerol | cytosol | 3.1.1.5 | Lelliottia_amnigena_S20_bc20__testmultiplegenomes.RAST.CDS.3993 or Lelliottia_amnigena_S20_bc20__testmultiplegenomes.RAST.CDS.3992 | -
R_rxn08851: Lysophospholipase L2 2 acylglycerophosphoglycerol n C18 1 | H2O + 2-Acyl-sn-glycero-3-phosphoglycerol (n-C18:1) ⇌ H+ + Octadecenoate (n-C18:1) + Glycerophosphoglycerol | cytosol | 3.1.1.5 | Lelliottia_amnigena_S20_bc20__testmultiplegenomes.RAST.CDS.3992 or Lelliottia_amnigena_S20_bc20__testmultiplegenomes.RAST.CDS.3993 | -
R_rxn07952: 2 acyl glycerophospho ethanolamine acyltransferase n C18 1 | ATP + Octadecenoate (n-C18:1) + 2-Acyl-sn-glycero-3-phosphoethanolamine (n-C18:1) → H+ + Diphosphate + AMP + Phosphatidylethanolamine (dioctadec-11-enoyl, n-C18:1) | cytosol | 2.3.1.40 | (Lelliottia_amnigena_S20_bc20__testmultiplegenomes.RAST.CDS.2759 or Lelliottia_amnigena_S20_bc20__testmultiplegenomes.RAST.CDS.2758 or Lelliottia_amnigena_S20_bc20__testmultiplegenomes.RAST.CDS.2760) or (Lelliottia_amnigena_S20_bc20__testmultiplegenomes.RAST.CDS.2760 or Lelliottia_amnigena_S20_bc20__testmultiplegenomes.RAST.CDS.2758 or Lelliottia_amnigena_S20_bc20__testmultiplegenomes.RAST.CDS.2759) | -
R_rxn07966: 2 acyl glycerophospho glycerol acyltransferase n C18 1 | ATP + Octadecenoate (n-C18:1) + 2-Acyl-sn-glycero-3-phosphoglycerol (n-C18:1) → H+ + Diphosphate + AMP + Phosphatidylglycerol (dioctadec-11-enoyl, n-C18:1) | cytosol | 2.3.1.40 | (Lelliottia_amnigena_S20_bc20__testmultiplegenomes.RAST.CDS.2758 or Lelliottia_amnigena_S20_bc20__testmultiplegenomes.RAST.CDS.2760 or Lelliottia_amnigena_S20_bc20__testmultiplegenomes.RAST.CDS.2759) or (Lelliottia_amnigena_S20_bc20__testmultiplegenomes.RAST.CDS.2759 or Lelliottia_amnigena_S20_bc20__testmultiplegenomes.RAST.CDS.2758 or Lelliottia_amnigena_S20_bc20__testmultiplegenomes.RAST.CDS.2760) | -
R_rxn08844: Lysophospholipase L2 2 acylglycerophosphoethanolamine n C18 1 | H2O + 2-Acyl-sn-glycero-3-phosphoethanolamine (n-C18:1) ⇌ H+ + Sn-Glycero-3-phosphoethanolamine + Octadecenoate (n-C18:1) | cytosol | 3.1.1.5 | Lelliottia_amnigena_S20_bc20__testmultiplegenomes.RAST.CDS.3992 or Lelliottia_amnigena_S20_bc20__testmultiplegenomes.RAST.CDS.3993 | -
R_rxn08804: Lysophospholipase L1 2 acylglycerophosphoethanolamine n C14 0 periplasm | H2O + 1-Acyl-sn-glycero-3-phosphoethanolamine (n-C14:0) ⇌ H+ + Sn-Glycero-3-phosphoethanolamine + Tetradecanoate (n-C14:0) | cytosol | 3.1.1.5 | Lelliottia_amnigena_S20_bc20__testmultiplegenomes.RAST.CDS.3993 or Lelliottia_amnigena_S20_bc20__testmultiplegenomes.RAST.CDS.3992 | -
R_rxn08805: Lysophospholipase L1 2 acylglycerophosphoethanolamine n C14 1 periplasm | H2O + 1-Acyl-sn-glycero-3-phosphoethanolamine (n-C14:1) ⇌ H+ + Sn-Glycero-3-phosphoethanolamine + Tetradecenoate (n-C14:1) | cytosol | 3.1.1.5 | Lelliottia_amnigena_S20_bc20__testmultiplegenomes.RAST.CDS.3993 or Lelliottia_amnigena_S20_bc20__testmultiplegenomes.RAST.CDS.3992 | -
R_rxn08806: Lysophospholipase L1 2 acylglycerophosphoethanolamine n C16 0 periplasm | H2O + 1-Acyl-sn-glycero-3-phosphoethanolamine (n-C16:0) ⇌ H+ + Hexadecanoate (n-C16:0) + Sn-Glycero-3-phosphoethanolamine | cytosol | 3.1.1.5 | Lelliottia_amnigena_S20_bc20__testmultiplegenomes.RAST.CDS.3993 or Lelliottia_amnigena_S20_bc20__testmultiplegenomes.RAST.CDS.3992 | -
R_rxn08807: Lysophospholipase L1 2 acylglycerophosphoethanolamine n C16 1 periplasm | H2O + 1-Acyl-sn-glycero-3-phosphoethanolamine (n-C16:1) ⇌ H+ + Sn-Glycero-3-phosphoethanolamine + Hexadecenoate (n-C16:1) | cytosol | 3.1.1.5 | Lelliottia_amnigena_S20_bc20__testmultiplegenomes.RAST.CDS.3992 or Lelliottia_amnigena_S20_bc20__testmultiplegenomes.RAST.CDS.3993 | -
R_rxn08839: Lysophospholipase L2 2 acylglycerophosphoethanolamine n C14 0 | H2O + 2-Acyl-sn-glycero-3-phosphoethanolamine (n-C14:0) ⇌ H+ + Sn-Glycero-3-phosphoethanolamine + Tetradecanoate (n-C14:0) | cytosol | 3.1.1.5 | Lelliottia_amnigena_S20_bc20__testmultiplegenomes.RAST.CDS.3993 or Lelliottia_amnigena_S20_bc20__testmultiplegenomes.RAST.CDS.3992 | -
R_rxn08841: Lysophospholipase L2 2 acylglycerophosphoethanolamine n C16 0 | H2O + 2-Acyl-sn-glycero-3-phosphoethanolamine (n-C16:0) ⇌ H+ + Hexadecanoate (n-C16:0) + Sn-Glycero-3-phosphoethanolamine | cytosol | 3.1.1.5 | Lelliottia_amnigena_S20_bc20__testmultiplegenomes.RAST.CDS.3993 or Lelliottia_amnigena_S20_bc20__testmultiplegenomes.RAST.CDS.3992 | -
R_rxn08842: Lysophospholipase L2 2 acylglycerophosphoethanolamine n C16 1 | H2O + 2-Acyl-sn-glycero-3-phosphoethanolamine (n-C16:1) ⇌ H+ + Sn-Glycero-3-phosphoethanolamine + Hexadecenoate (n-C16:1) | cytosol | 3.1.1.5 | Lelliottia_amnigena_S20_bc20__testmultiplegenomes.RAST.CDS.3992 or Lelliottia_amnigena_S20_bc20__testmultiplegenomes.RAST.CDS.3993 | -
R_rxn08843: Lysophospholipase L2 2 acylglycerophosphoethanolamine n C18 0 | H2O + 2-Acyl-sn-glycero-3-phosphoethanolamine (n-C18:0) ⇌ H+ + Sn-Glycero-3-phosphoethanolamine + Octadecanoate (n-C18:0) | cytosol | 3.1.1.5 | Lelliottia_amnigena_S20_bc20__testmultiplegenomes.RAST.CDS.3992 or Lelliottia_amnigena_S20_bc20__testmultiplegenomes.RAST.CDS.3993 | -
R_rxn07951: 2 acyl glycerophospho ethanolamine acyltransferase n C18 0 | ATP + Octadecanoate (n-C18:0) + 2-Acyl-sn-glycero-3-phosphoethanolamine (n-C18:0) → H+ + Diphosphate + AMP + Phosphatidylethanolamine (dioctadecanoyl, n-C18:0) | cytosol | 2.3.1.40 | (Lelliottia_amnigena_S20_bc20__testmultiplegenomes.RAST.CDS.2760 or Lelliottia_amnigena_S20_bc20__testmultiplegenomes.RAST.CDS.2758 or Lelliottia_amnigena_S20_bc20__testmultiplegenomes.RAST.CDS.2759) or (Lelliottia_amnigena_S20_bc20__testmultiplegenomes.RAST.CDS.2759 or Lelliottia_amnigena_S20_bc20__testmultiplegenomes.RAST.CDS.2760 or Lelliottia_amnigena_S20_bc20__testmultiplegenomes.RAST.CDS.2758) | -
R_rxn07965: 2 acyl glycerophospho glycerol acyltransferase n C18 0 | ATP + Octadecanoate (n-C18:0) + 2-Acyl-sn-glycero-3-phosphoglycerol (n-C18:0) → H+ + Diphosphate + AMP + Phosphatidylglycerol (dioctadecanoyl, n-C18:0) | cytosol | 2.3.1.40 | (Lelliottia_amnigena_S20_bc20__testmultiplegenomes.RAST.CDS.2758 or Lelliottia_amnigena_S20_bc20__testmultiplegenomes.RAST.CDS.2760 or Lelliottia_amnigena_S20_bc20__testmultiplegenomes.RAST.CDS.2759) or (Lelliottia_amnigena_S20_bc20__testmultiplegenomes.RAST.CDS.2760 or Lelliottia_amnigena_S20_bc20__testmultiplegenomes.RAST.CDS.2758 or Lelliottia_amnigena_S20_bc20__testmultiplegenomes.RAST.CDS.2759) | -
R_rxn10336: stearoyl cardiolipin synthase | 2 Phosphatidylglycerol (dioctadecanoyl, n-C18:0) → Glycerol + Cardiolipin (tetraoctadecanoyl, n-C18:0) | cytosol | - | unknown gene | -
R_rxn09128: Phospholipase A1 phosphatidate n C18 0 periplasm | H2O + 1,2-dioctadecanoyl-sn-glycerol 3-phosphate ⇌ H+ + Octadecanoate (n-C18:0) + 2-octadecanoyl-sn-glycerol 3-phosphate | cytosol | 3.1.1.32 | Lelliottia_amnigena_S20_bc20__testmultiplegenomes.RAST.CDS.4003 or Lelliottia_amnigena_S20_bc20__testmultiplegenomes.RAST.CDS.4004 | -
R_rxn07964: 2 acyl glycerophospho glycerol acyltransferase n C16 1 | ATP + Hexadecenoate (n-C16:1) + 2-Acyl-sn-glycero-3-phosphoglycerol (n-C16:1) → H+ + Diphosphate + AMP + Phosphatidylglycerol (dihexadec-9-enoyl, n-C16:1) | cytosol | 2.3.1.40 | (Lelliottia_amnigena_S20_bc20__testmultiplegenomes.RAST.CDS.2758 or Lelliottia_amnigena_S20_bc20__testmultiplegenomes.RAST.CDS.2760 or Lelliottia_amnigena_S20_bc20__testmultiplegenomes.RAST.CDS.2759) or (Lelliottia_amnigena_S20_bc20__testmultiplegenomes.RAST.CDS.2759 or Lelliottia_amnigena_S20_bc20__testmultiplegenomes.RAST.CDS.2760 or Lelliottia_amnigena_S20_bc20__testmultiplegenomes.RAST.CDS.2758) | -
R_rxn09450: fatty acid CoA ligase hexadecenoate peroxisomal | ATP + Coenzyme A + Hexadecenoate (n-C16:1) → Diphosphate + AMP + Hexadecenoyl-CoA (n-C16:1CoA) | cytosol | - | Lelliottia_amnigena_S20_bc20__testmultiplegenomes.RAST.CDS.2089 or Lelliottia_amnigena_S20_bc20__testmultiplegenomes.RAST.CDS.2091 or Lelliottia_amnigena_S20_bc20__testmultiplegenomes.RAST.CDS.2092 or Lelliottia_amnigena_S20_bc20__testmultiplegenomes.RAST.CDS.2093 or Lelliottia_amnigena_S20_bc20__testmultiplegenomes.RAST.CDS.6694 or Lelliottia_amnigena_S20_bc20__testmultiplegenomes.RAST.CDS.2090 | -
R_rxn07949: 2 acyl glycerophospho ethanolamine acyltransferase n C16 0 | ATP + Hexadecanoate (n-C16:0) + 2-Acyl-sn-glycero-3-phosphoethanolamine (n-C16:0) → H+ + Diphosphate + AMP + Phosphatidylethanolamine (dihexadecanoyl, n-C16:0) | cytosol | 2.3.1.40 | (Lelliottia_amnigena_S20_bc20__testmultiplegenomes.RAST.CDS.2758 or Lelliottia_amnigena_S20_bc20__testmultiplegenomes.RAST.CDS.2760 or Lelliottia_amnigena_S20_bc20__testmultiplegenomes.RAST.CDS.2759) or (Lelliottia_amnigena_S20_bc20__testmultiplegenomes.RAST.CDS.2760 or Lelliottia_amnigena_S20_bc20__testmultiplegenomes.RAST.CDS.2758 or Lelliottia_amnigena_S20_bc20__testmultiplegenomes.RAST.CDS.2759) | -
R_rxn08119: apolipoprotein N acyltransferase phosphatidylethanolamine periplasm | Phosphatidylethanolamine (dihexadecanoyl, n-C16:0) + alipp ⇌ H+ + 2-Acyl-sn-glycero-3-phosphoethanolamine (n-C16:0) + lipp | cytosol | - | Lelliottia_amnigena_S20_bc20__testmultiplegenomes.RAST.CDS.8117 or Lelliottia_amnigena_S20_bc20__testmultiplegenomes.RAST.CDS.8119 or Lelliottia_amnigena_S20_bc20__testmultiplegenomes.RAST.CDS.8118 | -
R_rxn07948: 2 acyl glycerophospho ethanolamine acyltransferase n C14 1 | ATP + Tetradecenoate (n-C14:1) + 2-Acyl-sn-glycero-3-phosphoethanolamine (n-C14:1) → H+ + Diphosphate + AMP + Phosphatidylethanolamine (ditetradec-7-enoyl, n-C14:1) | cytosol | 2.3.1.40 | (Lelliottia_amnigena_S20_bc20__testmultiplegenomes.RAST.CDS.2759 or Lelliottia_amnigena_S20_bc20__testmultiplegenomes.RAST.CDS.2760 or Lelliottia_amnigena_S20_bc20__testmultiplegenomes.RAST.CDS.2758) or (Lelliottia_amnigena_S20_bc20__testmultiplegenomes.RAST.CDS.2759 or Lelliottia_amnigena_S20_bc20__testmultiplegenomes.RAST.CDS.2760 or Lelliottia_amnigena_S20_bc20__testmultiplegenomes.RAST.CDS.2758) | -
R_rxn09448: fatty acid CoA ligase octadecenoate | ATP + Coenzyme A + Octadecenoate (n-C18:1) → Diphosphate + AMP + Octadecenoyl-CoA (n-C18:1CoA) | cytosol | - | Lelliottia_amnigena_S20_bc20__testmultiplegenomes.RAST.CDS.2089 or Lelliottia_amnigena_S20_bc20__testmultiplegenomes.RAST.CDS.2092 or Lelliottia_amnigena_S20_bc20__testmultiplegenomes.RAST.CDS.2091 or Lelliottia_amnigena_S20_bc20__testmultiplegenomes.RAST.CDS.6694 or Lelliottia_amnigena_S20_bc20__testmultiplegenomes.RAST.CDS.2093 or Lelliottia_amnigena_S20_bc20__testmultiplegenomes.RAST.CDS.2090 | -
R_rxn09112: Phosphatidylglycerol synthase n C16 1 | Glycerol 3-phosphate + CDP-1,2-dihexadec-9-enoylglycerol ⇌ CMP + Phosphatidylglycerophosphate (dihexadec-9-enoyl, n-C16:1) | cytosol | 2.7.8.5 | Lelliottia_amnigena_S20_bc20__testmultiplegenomes.RAST.CDS.1874 | -
R_rxn09105: phosphatidylglycerol phosphate phosphatase periplasm n C16 1 | H2O + Phosphatidylglycerophosphate (dihexadec-9-enoyl, n-C16:1) → H+ + Phosphate + Phosphatidylglycerol (dihexadec-9-enoyl, n-C16:1) | cytosol | 3.1.3.27 | Lelliottia_amnigena_S20_bc20__testmultiplegenomes.RAST.CDS.689 or Lelliottia_amnigena_S20_bc20__testmultiplegenomes.RAST.CDS.688 | -
R_rxn09113: Phosphatidylglycerol synthase n C18 0 | Glycerol 3-phosphate + CDP-1,2-dioctadecanoylglycerol ⇌ CMP + Phosphatidylglycerophosphate (dioctadecanoyl, n-C18:0) | cytosol | 2.7.8.5 | Lelliottia_amnigena_S20_bc20__testmultiplegenomes.RAST.CDS.1874 | -
R_rxn09106: phosphatidylglycerol phosphate phosphatase periplasm n C18 0 | H2O + Phosphatidylglycerophosphate (dioctadecanoyl, n-C18:0) → H+ + Phosphate + Phosphatidylglycerol (dioctadecanoyl, n-C18:0) | cytosol | 3.1.3.27 | Lelliottia_amnigena_S20_bc20__testmultiplegenomes.RAST.CDS.688 or Lelliottia_amnigena_S20_bc20__testmultiplegenomes.RAST.CDS.689 | -
R_rxn10202: glycerol 3 phosphate acyl coa acyltransferase 16 0 | H+ + Glycerol 3-phosphate + Palmitoyl-CoA (n-C16:0CoA) → Coenzyme A + 1-hexadecanoyl-sn-glycerol 3-phosphate | cytosol | 2.3.1.15 | Lelliottia_amnigena_S20_bc20__testmultiplegenomes.RAST.CDS.4785 or Lelliottia_amnigena_S20_bc20__testmultiplegenomes.RAST.CDS.4783 or Lelliottia_amnigena_S20_bc20__testmultiplegenomes.RAST.CDS.4782 or Lelliottia_amnigena_S20_bc20__testmultiplegenomes.RAST.CDS.4781 or Lelliottia_amnigena_S20_bc20__testmultiplegenomes.RAST.CDS.4784 | -
R_rxn10203: myristoyl glycerol 3 phosphate O acyltransferase | Glycerol 3-phosphate + Tetradecanoyl-CoA (n-C14:0CoA) → Coenzyme A + 1-tetradecanoyl-sn-glycerol 3-phosphate | cytosol | 2.3.1.15 | Lelliottia_amnigena_S20_bc20__testmultiplegenomes.RAST.CDS.4785 or Lelliottia_amnigena_S20_bc20__testmultiplegenomes.RAST.CDS.4783 or Lelliottia_amnigena_S20_bc20__testmultiplegenomes.RAST.CDS.4781 or Lelliottia_amnigena_S20_bc20__testmultiplegenomes.RAST.CDS.4782 or Lelliottia_amnigena_S20_bc20__testmultiplegenomes.RAST.CDS.4784 | -
R_rxn10259: isoheptadecanoyl CDPdiacylglycerol sn glycerol 3 phosphate 3 phosphatidyltransferase | Glycerol 3-phosphate + cdpdihpdecg ⇌ CMP + pgpi17 | cytosol | 2.7.8.5 | Lelliottia_amnigena_S20_bc20__testmultiplegenomes.RAST.CDS.1874 | -
R_rxn10265: isoheptadecanoyl Phosphatidylglycerophosphate phosphohydrolase | H2O + pgpi17 → H+ + Phosphate + pgi17 | cytosol | 3.1.3.27 | Lelliottia_amnigena_S20_bc20__testmultiplegenomes.RAST.CDS.688 or Lelliottia_amnigena_S20_bc20__testmultiplegenomes.RAST.CDS.689 | -
R_rxn10260: anteisoheptadecanoyl CDPdiacylglycerol sn glycerol 3 phosphate 3 phosphatidyltransferase | Glycerol 3-phosphate + cdpdaihpdecg ⇌ CMP + pgpai17 | cytosol | 2.7.8.5 | Lelliottia_amnigena_S20_bc20__testmultiplegenomes.RAST.CDS.1874 | -
R_rxn10266: anteisoheptadecanoyl Phosphatidylglycerophosphate phosphohydrolase | H2O + pgpai17 → H+ + Phosphate + pgai17 | cytosol | 3.1.3.27 | Lelliottia_amnigena_S20_bc20__testmultiplegenomes.RAST.CDS.689 or Lelliottia_amnigena_S20_bc20__testmultiplegenomes.RAST.CDS.688 | -
R_rxn10261: isotetradecanoyl CDPdiacylglycerol sn glycerol 3 phosphate 3 phosphatidyltransferase | Glycerol 3-phosphate + cdpditdecg ⇌ CMP + pgpi14 | cytosol | 2.7.8.5 | Lelliottia_amnigena_S20_bc20__testmultiplegenomes.RAST.CDS.1874 | -